Organism: Sediminibacillus halophilus. Proteins placed by automatic annotation (unreviewed entries).

Sub-pathway: UDP-alpha-D-glucuronate from UDP-alpha-D-glucose
Step 1 of 1: UDP-glucose 6-dehydrogenase (EC 1.1.1.22). Genes: SAMN05216244_2845 (A0A1G9U3K1)
  UDP-alpha-D-glucose + 2 NAD(+) + H2O = UDP-alpha-D-glucuronate + 2 NADH + 3 H(+) [RHEA:23596]

Pathway: UDP-alpha-D-glucuronate biosynthesis (nucleotide-sugar biosynthesis) in Sediminibacillus halophilus.
